Pathway: Lipoic acid metabolism - Pseudopodoces humilis (Tibetan ground-tit)
KEGG pathway phi00785
Organism: Pseudopodoces humilis (Tibetan ground-tit) (Eukaryotes > Animals > Birds > Passeriformes)
Projected from a reference pathway through KEGG orthologs, so not all of it need apply to this organism.
Class: Metabolism > Metabolism of cofactors and vitamins

[Pyruvate oxidation, pyruvate => acetyl-CoA (module M00307, complete in this genome)]
1. Pyruvate + Thiamin diphosphate => 2-(alpha-Hydroxyethyl)thiamine diphosphate. Pyruvate + Thiamin diphosphate <=> 2-(alpha-Hydroxyethyl)thiamine diphosphate + CO2 (R00014, EC 1.2.4.1). Catalysed by pyruvate dehydrogenase E1 component subunit alpha: PDHA1 (102111681); pyruvate dehydrogenase E1 component subunit beta: PDHB (102102430).
2. 2-(alpha-Hydroxyethyl)thiamine diphosphate + Enzyme N6-(lipoyl)lysine <=> [Dihydrolipoyllysine-residue acetyltransferase] S-acetyldihydrolipoyllysine + Thiamin diphosphate (R03270, EC 1.2.4.1). Catalysed by pyruvate dehydrogenase E1 component subunit alpha: PDHA1; pyruvate dehydrogenase E1 component subunit beta: PDHB.
3. [Dihydrolipoyllysine-residue acetyltransferase] S-acetyldihydrolipoyllysine => Acetyl-CoA + Enzyme N6-(dihydrolipoyl)lysine. Acetyl-CoA + Enzyme N6-(dihydrolipoyl)lysine <=> CoA + [Dihydrolipoyllysine-residue acetyltransferase] S-acetyldihydrolipoyllysine (R02569, EC 2.3.1.12). Catalysed by pyruvate dehydrogenase E2 component (dihydrolipoyllysine-residue acetyltransferase): DLAT (102099292).
* Alternative to steps 1-3: Pyruvate => Acetyl-CoA. Pyruvate + CoA + NAD+ <=> Acetyl-CoA + CO2 + NADH + H+ (R00209, EC 1.2.1.104). Catalysed by pyruvate dehydrogenase E1 component subunit alpha: PDHA1; pyruvate dehydrogenase E1 component subunit beta: PDHB; dihydrolipoyl dehydrogenase: DLD (102104629); pyruvate dehydrogenase E2 component (dihydrolipoyllysine-residue acetyltransferase): DLAT.
4. Enzyme N6-(dihydrolipoyl)lysine <=> Enzyme N6-(lipoyl)lysine. Enzyme N6-(dihydrolipoyl)lysine + NAD+ <=> Enzyme N6-(lipoyl)lysine + NADH + H+ (R07618, EC 1.8.1.4). Catalysed by dihydrolipoyl dehydrogenase: DLD.

[Glycine cleavage system (module M00621, complete in this genome)]
1. Glycine + Lipoylprotein <=> [Protein]-S8-aminomethyldihydrolipoyllysine + CO2 (R03425, EC 1.4.4.2). Catalysed by glycine cleavage system P protein (glycine dehydrogenase): GLDC (102109290).
2. [Protein]-S8-aminomethyldihydrolipoyllysine + Tetrahydrofolate <=> Dihydrolipoylprotein + 5,10-Methylenetetrahydrofolate + Ammonia (R04125, EC 2.1.2.10). Catalysed by glycine cleavage system T protein (aminomethyltransferase): AMT (102101090).
3. Dihydrolipoylprotein <=> Lipoylprotein. Dihydrolipoylprotein + NAD+ <=> Lipoylprotein + NADH + H+ (R03815, EC 1.8.1.4). Catalysed by dihydrolipoyl dehydrogenase: DLD.
4. From the substrate of step 2: Glycine + Tetrahydrofolate => Ammonia + 5,10-Methylenetetrahydrofolate. Glycine + Tetrahydrofolate + NAD+ <=> 5,10-Methylenetetrahydrofolate + Ammonia + CO2 + NADH + H+ (R01221, EC 1.4.1.27). Catalysed by glycine cleavage system P protein (glycine dehydrogenase): GLDC; dihydrolipoyl dehydrogenase: DLD; glycine cleavage system T protein (aminomethyltransferase): AMT; glycine cleavage system H protein: GCSH (102104167).

[Lipoic acid biosynthesis, animals and bacteria, octanoyl-ACP => dihydrolipoyl-H => dihydrolipoyl-E2 (module M00883, complete in this genome)]
1. Octanoyl-[acp] => [Glycine cleavage system H]-N6-octanoyl-L-lysine. Octanoyl-[acp] + Glycine cleavage system H <=> [Glycine cleavage system H]-N6-octanoyl-L-lysine + Acyl-carrier protein (R12428, EC 2.3.1.181). Catalysed by lipoyl(octanoyl) transferase 2: LIPT2 (102111526).
2. [Glycine cleavage system H]-N6-octanoyl-L-lysine => Dihydrolipoylprotein. [Glycine cleavage system H]-N6-octanoyl-L-lysine + [Fe-S] cluster scaffold protein carrying a [4Fe-4S]2+ cluster + 2 S-Adenosyl-L-methionine + 2 Reduced [2Fe-2S] ferredoxin + 8 H+ <=> Dihydrolipoylprotein + [Fe-S] cluster scaffold protein + 2 Hydrogen sulfide + 4 Fe2+ + 2 L-Methionine + 2 5'-Deoxyadenosine + 2 Oxidized [2Fe-2S] ferredoxin (R12424, EC 2.8.1.8). Catalysed by lipoyl synthase: LIAS (102106477).
3. Dihydrolipoylprotein => Enzyme N6-(dihydrolipoyl)lysine. Dihydrolipoylprotein + Lipoyl-carrier protein E2 <=> Glycine cleavage system H + Enzyme N6-(dihydrolipoyl)lysine (R12432, EC 2.3.1.204). Catalysed by lipoyltransferase 1: LIPT1 (102102542).

[Lipoic acid biosynthesis, plants and bacteria, octanoyl-ACP => dihydrolipoyl-E2/H (module M00881, partly present)]
1. Octanoyl-[acp] => [Lipoyl-carrier protein E2]-N6-octanoyl-L-lysine. Octanoyl-[acp] + Lipoyl-carrier protein E2 <=> [Lipoyl-carrier protein E2]-N6-octanoyl-L-lysine + Acyl-carrier protein (R12427, EC 2.3.1.181). Catalysed by lipoyltransferase 1: LIPT1.
2. [Lipoyl-carrier protein E2]-N6-octanoyl-L-lysine => Enzyme N6-(dihydrolipoyl)lysine. [Lipoyl-carrier protein E2]-N6-octanoyl-L-lysine + [Fe-S] cluster scaffold protein carrying a [4Fe-4S]2+ cluster + 2 S-Adenosyl-L-methionine + 2 Reduced [2Fe-2S] ferredoxin + 8 H+ <=> Enzyme N6-(dihydrolipoyl)lysine + [Fe-S] cluster scaffold protein + 2 Hydrogen sulfide + 4 Fe2+ + 2 L-Methionine + 2 5'-Deoxyadenosine + 2 Oxidized [2Fe-2S] ferredoxin (R12423, EC 2.8.1.8). Catalysed by lipoyl synthase: LIAS.
3. From the substrate of step 1: Octanoyl-[acp] => [Glycine cleavage system H]-N6-octanoyl-L-lysine. Reaction R12428 (LIPT2), as in step 1 of module M00883.
4. [Glycine cleavage system H]-N6-octanoyl-L-lysine => Dihydrolipoylprotein. Reaction R12424 (LIAS), as in step 2 of module M00883.

[Further reactions]
* Links Enzyme N6-(dihydrolipoyl)lysine + 2-Methylpropanoyl-CoA and [Dihydrolipoyllysine-residue (2-methylpropanoyl)transferase] S-(2-methylpropanoyl)dihydrolipoyllysine. 2-Methylpropanoyl-CoA + Enzyme N6-(dihydrolipoyl)lysine <=> CoA + [Dihydrolipoyllysine-residue (2-methylpropanoyl)transferase] S-(2-methylpropanoyl)dihydrolipoyllysine (R02662, EC 2.3.1.168). Catalysed by 2-oxoisovalerate dehydrogenase E2 component (dihydrolipoyl transacylase): DBT (102099385).
* Links Enzyme N6-(dihydrolipoyl)lysine + (S)-2-Methylbutanoyl-CoA and [Dihydrolipoyllysine-residue (2-methylpropanoyl)transferase] S-(2-methylbutanoyl)dihydrolipoyllysine. (S)-2-Methylbutanoyl-CoA + Enzyme N6-(dihydrolipoyl)lysine <=> CoA + [Dihydrolipoyllysine-residue (2-methylpropanoyl)transferase] S-(2-methylbutanoyl)dihydrolipoyllysine (R03174, EC 2.3.1.168). Catalysed by 2-oxoisovalerate dehydrogenase E2 component (dihydrolipoyl transacylase): DBT.
* Links Enzyme N6-(dihydrolipoyl)lysine + 3-Methylbutanoyl-CoA and [Dihydrolipoyllysine-residue (2-methylpropanoyl)transferase] S-(3-methylbutanoyl)dihydrolipoyllysine. 3-Methylbutanoyl-CoA + Enzyme N6-(dihydrolipoyl)lysine <=> CoA + [Dihydrolipoyllysine-residue (2-methylpropanoyl)transferase] S-(3-methylbutanoyl)dihydrolipoyllysine (R04097, EC 2.3.1.168). Catalysed by 2-oxoisovalerate dehydrogenase E2 component (dihydrolipoyl transacylase): DBT.
* 2-Oxoglutarate + Thiamin diphosphate => 3-Carboxy-1-hydroxypropyl-ThPP. 2-Oxoglutarate + Thiamin diphosphate <=> 3-Carboxy-1-hydroxypropyl-ThPP + CO2 (R00621, EC 1.2.4.2). Catalysed by 2-oxoglutarate dehydrogenase E1 component: OGDH (102103463), OGDHL (102110318).
* 3-Carboxy-1-hydroxypropyl-ThPP + Enzyme N6-(lipoyl)lysine <=> [Dihydrolipoyllysine-residue succinyltransferase] S-succinyldihydrolipoyllysine + Thiamin diphosphate (R03316, EC 1.2.4.2). Catalysed by 2-oxoglutarate dehydrogenase E1 component: OGDH, OGDHL.
* Links Thiamin diphosphate + 3-Methyl-2-oxobutanoic acid and 2-Methyl-1-hydroxypropyl-ThPP. 3-Methyl-2-oxobutanoic acid + Thiamin diphosphate <=> 2-Methyl-1-hydroxypropyl-ThPP + CO2 (R07599, EC 1.2.4.4). Catalysed by 2-oxoisovalerate dehydrogenase E1 component subunit alpha: 102103341; 2-oxoisovalerate dehydrogenase E1 component subunit beta: BCKDHB (102114644).
* Links 2-Methyl-1-hydroxypropyl-ThPP + Enzyme N6-(lipoyl)lysine and Thiamin diphosphate + [Dihydrolipoyllysine-residue (2-methylpropanoyl)transferase] S-(2-methylpropanoyl)dihydrolipoyllysine. 2-Methyl-1-hydroxypropyl-ThPP + Enzyme N6-(lipoyl)lysine <=> [Dihydrolipoyllysine-residue (2-methylpropanoyl)transferase] S-(2-methylpropanoyl)dihydrolipoyllysine + Thiamin diphosphate (R07600, EC 1.2.4.4). Catalysed by 2-oxoisovalerate dehydrogenase E1 component subunit alpha: 102103341; 2-oxoisovalerate dehydrogenase E1 component subunit beta: BCKDHB.
* Links Thiamin diphosphate + 4-Methyl-2-oxopentanoate and 3-Methyl-1-hydroxybutyl-ThPP. 4-Methyl-2-oxopentanoate + Thiamin diphosphate <=> 3-Methyl-1-hydroxybutyl-ThPP + CO2 (R07601, EC 1.2.4.4). Catalysed by 2-oxoisovalerate dehydrogenase E1 component subunit alpha: 102103341; 2-oxoisovalerate dehydrogenase E1 component subunit beta: BCKDHB.
* Links 3-Methyl-1-hydroxybutyl-ThPP + Enzyme N6-(lipoyl)lysine and Thiamin diphosphate + [Dihydrolipoyllysine-residue (2-methylpropanoyl)transferase] S-(3-methylbutanoyl)dihydrolipoyllysine. 3-Methyl-1-hydroxybutyl-ThPP + Enzyme N6-(lipoyl)lysine <=> [Dihydrolipoyllysine-residue (2-methylpropanoyl)transferase] S-(3-methylbutanoyl)dihydrolipoyllysine + Thiamin diphosphate (R07602, EC 1.2.4.4). Catalysed by 2-oxoisovalerate dehydrogenase E1 component subunit alpha: 102103341; 2-oxoisovalerate dehydrogenase E1 component subunit beta: BCKDHB.
* Links Thiamin diphosphate + (S)-3-Methyl-2-oxopentanoic acid and 2-Methyl-1-hydroxybutyl-ThPP. (S)-3-Methyl-2-oxopentanoic acid + Thiamin diphosphate <=> 2-Methyl-1-hydroxybutyl-ThPP + CO2 (R07603, EC 1.2.4.4). Catalysed by 2-oxoisovalerate dehydrogenase E1 component subunit alpha: 102103341; 2-oxoisovalerate dehydrogenase E1 component subunit beta: BCKDHB.
* Links 2-Methyl-1-hydroxybutyl-ThPP + Enzyme N6-(lipoyl)lysine and Thiamin diphosphate + [Dihydrolipoyllysine-residue (2-methylpropanoyl)transferase] S-(2-methylbutanoyl)dihydrolipoyllysine. 2-Methyl-1-hydroxybutyl-ThPP + Enzyme N6-(lipoyl)lysine <=> [Dihydrolipoyllysine-residue (2-methylpropanoyl)transferase] S-(2-methylbutanoyl)dihydrolipoyllysine + Thiamin diphosphate (R07604, EC 1.2.4.4). Catalysed by 2-oxoisovalerate dehydrogenase E1 component subunit alpha: 102103341; 2-oxoisovalerate dehydrogenase E1 component subunit beta: BCKDHB.
* Thiamin diphosphate + 2-Oxoadipate => 4-Carboxy-1-hydroxybutyryl-ThPP. 2-Oxoadipate + Thiamin diphosphate <=> 4-Carboxy-1-hydroxybutyryl-ThPP + CO2 (R13166, EC 1.2.4.-). Catalysed by 2-oxoadipate dehydrogenase E1 component: DHTKD1 (102106815).
* 4-Carboxy-1-hydroxybutyryl-ThPP + Enzyme N6-(lipoyl)lysine <=> [Dihydrolipoyllysine-residue succinyltransferase] S-glutaryldihydrolipoyllysine + Thiamin diphosphate (R13167, EC 1.2.4.-). Catalysed by 2-oxoadipate dehydrogenase E1 component: DHTKD1.
* [Dihydrolipoyllysine-residue succinyltransferase] S-glutaryldihydrolipoyllysine => Enzyme N6-(dihydrolipoyl)lysine + Glutaryl-CoA. Glutaryl-CoA + Enzyme N6-(dihydrolipoyl)lysine <=> CoA + [Dihydrolipoyllysine-residue succinyltransferase] S-glutaryldihydrolipoyllysine (R02571, EC 2.3.1.61). Catalysed by 2-oxoglutarate dehydrogenase E2 component (dihydrolipoamide succinyltransferase): DLST (102104265).
* [Dihydrolipoyllysine-residue succinyltransferase] S-succinyldihydrolipoyllysine => Succinyl-CoA + Enzyme N6-(dihydrolipoyl)lysine. Succinyl-CoA + Enzyme N6-(dihydrolipoyl)lysine <=> CoA + [Dihydrolipoyllysine-residue succinyltransferase] S-succinyldihydrolipoyllysine (R02570, EC 2.3.1.61). Catalysed by 2-oxoglutarate dehydrogenase E2 component (dihydrolipoamide succinyltransferase): DLST.
* Lipoyl-AMP => Enzyme N6-(lipoyl)lysine. Lipoyl-AMP + Lipoyl-carrier protein E2 <=> Enzyme N6-(lipoyl)lysine + AMP (R12450). Catalysed by lipoyltransferase 1: LIPT1.

[Modules complete in this genome]
* Glycine cleavage system (M00621)
* Pyruvate oxidation, pyruvate => acetyl-CoA (M00307)
* Lipoic acid biosynthesis, eukaryotes, octanoyl-ACP => dihydrolipoyl-H (M00882)
* Lipoic acid biosynthesis, animals and bacteria, octanoyl-ACP => dihydrolipoyl-H => dihydrolipoyl-E2 (M00883)
